Path2Models BMID000000141289: Biosynthesis of vancomycin group antibiotics
Organism: Alteromonas macleodii (strain DSM 17117 / Deep ecotype)
1 reaction and 1 gene.
The model assigns no subsystems; reactions are grouped by the KEGG pathway of their KEGG reaction, so a group may be only a fragment of its pathway. Arrows are two-way because the pipeline did not curate directions.

reaction | equation | compartment | EC | gene rule | PMID
MNXR5009_i: dTDPglucose 4,6-hydro-lyase | H2O + dTDP-4-dehydro-6-deoxy-alpha-D-glucose <-> dTDP-alpha-D-glucose | intracellular | 4.2.1.46 | MADE_1013800 | -